Pathway: Pantothenate and CoA biosynthesis - Citrobacter amalonaticus Y19
KEGG pathway cama00770
Organism: Citrobacter amalonaticus Y19 (Prokaryotes > Bacteria > Enterobacteria > Citrobacter)
Derived from the reference map by orthology, which does not show that the pathway is active here.
Class: Metabolism > Metabolism of cofactors and vitamins

## Pantothenate biosynthesis, valine/L-aspartate => pantothenate (module M00119, complete in this genome)
1. L-Valine <=> 3-Methyl-2-oxobutanoic acid. L-Valine + 2-Oxoglutarate <=> 3-Methyl-2-oxobutanoic acid + L-Glutamate (R01214, EC 2.6.1.42). Catalysed by branched-chain amino acid aminotransferase: F384_20490.
2. 3-Methyl-2-oxobutanoic acid => 2-Dehydropantoate. 5,10-Methylenetetrahydrofolate + 3-Methyl-2-oxobutanoic acid + H2O <=> Tetrahydrofolate + 2-Dehydropantoate (R01226, EC 2.1.2.11). Catalysed by 3-methyl-2-oxobutanoate hydroxymethyltransferase: panB (F384_00750).
3. 2-Dehydropantoate <=> (R)-Pantoate. (R)-Pantoate + NADP+ <=> 2-Dehydropantoate + NADPH + H+ (R02472, EC 1.1.1.169). Catalysed by 2-dehydropantoate 2-reductase: F384_01870.
4. New starting compound: L-Aspartate => beta-Alanine. L-Aspartate <=> beta-Alanine + CO2 (R00489, EC 4.1.1.11). Catalysed by aspartate 1-decarboxylase: F384_00740.
5. (R)-Pantoate + beta-Alanine => Pantothenate. ATP + (R)-Pantoate + beta-Alanine <=> AMP + Diphosphate + Pantothenate (R02473, EC 6.3.2.1). Catalysed by pantoate--beta-alanine ligase: panC (F384_00745).

## Coenzyme A biosynthesis, pantothenate => CoA (module M00120, complete in this genome)
1. Pantothenate => D-4'-Phosphopantothenate. ATP + Pantothenate <=> ADP + D-4'-Phosphopantothenate (R03018, EC 2.7.1.33). Catalysed by type I pantothenate kinase: F384_21875.
2. D-4'-Phosphopantothenate => (R)-4'-Phosphopantothenoyl-L-cysteine. CTP + D-4'-Phosphopantothenate + L-Cysteine <=> CMP + Diphosphate + (R)-4'-Phosphopantothenoyl-L-cysteine (R04231, EC 6.3.2.5). Catalysed by phosphopantothenoylcysteine decarboxylase / phosphopantothenate---cysteine ligase: F384_19655.
3. (R)-4'-Phosphopantothenoyl-L-cysteine => Pantetheine 4'-phosphate. (R)-4'-Phosphopantothenoyl-L-cysteine <=> Pantetheine 4'-phosphate + CO2 (R03269, EC 4.1.1.36). Catalysed by phosphopantothenoylcysteine decarboxylase / phosphopantothenate---cysteine ligase: F384_19655.
4. Pantetheine 4'-phosphate <=> Dephospho-CoA. ATP + Pantetheine 4'-phosphate <=> Diphosphate + Dephospho-CoA (R03035, EC 2.7.7.3). Catalysed by pantetheine-phosphate adenylyltransferase: coaD (F384_19630).
5. Dephospho-CoA => CoA. ATP + Dephospho-CoA <=> ADP + CoA (R00130, EC 2.7.1.24). Catalysed by dephospho-CoA kinase: coaE (F384_00515).

## Further reactions
* Pantetheine 4'-phosphate <=> Dephospho-CoA. Dephospho-CoA + H2O <=> Pantetheine 4'-phosphate + AMP (R03036, EC 3.6.1.9). Catalysed by nucleoside triphosphate diphosphatase: mazG (F384_15080).
* CoA + Apo-[acyl-carrier protein] => Acyl-carrier protein + Adenosine 3',5'-bisphosphate. CoA + Apo-[acyl-carrier protein] <=> Adenosine 3',5'-bisphosphate + Acyl-carrier protein (R01625, EC 2.7.8.7, 2.7.8.-). Catalysed by holo-[acyl-carrier protein] synthase: acpS (F384_14085); 4'-phosphopantetheinyl transferase: F384_18935.
* Acyl-carrier protein => Pantetheine 4'-phosphate + Apo-[acyl-carrier protein]. Acyl-carrier protein + H2O <=> Pantetheine 4'-phosphate + Apo-[acyl-carrier protein] (R01623, EC 3.1.4.14). Catalysed by acyl carrier protein phosphodiesterase: F384_01740.
* Pyruvate => (S)-2-Acetolactate. (S)-2-Acetolactate + CO2 <=> 2 Pyruvate (R00226, EC 2.2.1.6). Catalysed by acetolactate synthase I/II/III large subunit: F384_20480, F384_20070, F384_00395; acetolactate synthase I/III small subunit: F384_20065, ilvH (F384_00400); acetolactate synthase II small subunit: ilvM (F384_20485).
* (S)-2-Acetolactate => (R)-2,3-Dihydroxy-3-methylbutanoate. (R)-2,3-Dihydroxy-3-methylbutanoate + NADP+ <=> (S)-2-Acetolactate + NADPH + H+ (R04439, EC 1.1.1.86). Catalysed by ketol-acid reductoisomerase: F384_20515.
* (R)-2,3-Dihydroxy-3-methylbutanoate => 3-Methyl-2-oxobutanoic acid. (R)-2,3-Dihydroxy-3-methylbutanoate <=> 3-Methyl-2-oxobutanoic acid + H2O (R04441, EC 4.2.1.9). Catalysed by dihydroxy-acid dehydratase: F384_20495, F384_18620.
* 5,6-Dihydrouracil => 3-Ureidopropionate. 5,6-Dihydrouracil + H2O <=> 3-Ureidopropionate (R02269, EC 3.5.2.2). Catalysed by dihydropyrimidinase: F384_12820, F384_15855.
* Pantetheine => Pantetheine 4'-phosphate. ATP + Pantetheine <=> ADP + Pantetheine 4'-phosphate (R02971, EC 2.7.1.33). Catalysed by type I pantothenate kinase: F384_21875.
* N-((R)-Pantothenoyl)-L-cysteine => (R)-4'-Phosphopantothenoyl-L-cysteine. ATP + N-((R)-Pantothenoyl)-L-cysteine <=> ADP + (R)-4'-Phosphopantothenoyl-L-cysteine (R04391, EC 2.7.1.33). Catalysed by type I pantothenate kinase: F384_21875.

## Modules complete in this genome
* Valine/isoleucine biosynthesis, pyruvate => valine / 2-oxobutanoate => isoleucine (M00019)
* Pantothenate biosynthesis, valine/L-aspartate => pantothenate (M00119)
* Coenzyme A biosynthesis, pantothenate => CoA (M00120)
